Organism: Mycobacterium seoulense. Proteins placed by automatic annotation (unreviewed entries).

Member: diacylglycerol O-acyltransferase (EC 2.3.1.20). Genes: MSEO_01240 (A0A7I7NT02), MSEO_07420 (A0A7I7NUE4), MSEO_12800 (A0A7I7NW10), MSEO_13600 (A0A7I7NW97), MSEO_06910 (A0A7I7NWI2), MSEO_08770 (A0A7I7NXV5), MSEO_22950 (A0A7I7NYR4), MSEO_26500 (A0A7I7NZU9), MSEO_19410 (A0A7I7P060), MSEO_33160 (A0A7I7P1Q1), MSEO_36860 (A0A7I7P2R8), MSEO_39230 (A0A7I7P4H2), MSEO_43050 (A0A7I7P4L1), tgs4 (MSEO_36710, A0A7I7P583), MSEO_49920 (A0A7I7P6G1), tgs3 (MSEO_51420, A0A7I7P6W9)
  an acyl-CoA + a 1,2-diacyl-sn-glycerol = a triacyl-sn-glycerol + CoA [RHEA:10868]

Pathway: triacylglycerol biosynthesis (glycerolipid metabolism) in Mycobacterium seoulense.
